Organism: Ovis aries

Ligands in cell-cell communication lists:
- ALCAM: listed by ConnectomeDB2025; inferred from the human pair; PMID 31300520

Receptor: CHL1